Organism: Punica granatum
Source: MapMan bin assignment (PLAZA 5.0)

Genes assigned to this bin (1):
- PGR119G2294

MapMan bin: Vesicle trafficking > post-Golgi trafficking > vesicle tethering > RAB5-RAB7-dependent pathway > RAB5 plant-specific effector (PUF2)
Identifier: 22.3.4.5.4
Parent bin: Vesicle trafficking > post-Golgi trafficking > vesicle tethering > RAB5-RAB7-dependent pathway
